Gluconeogenesis in Ictidomys tridecemlineatus

Class: Carbohydrate biosynthesis. Proteins placed by automatic annotation (unreviewed entries).

Member: phosphoenolpyruvate carboxykinase (GTP) (EC 4.1.1.32). Genes: Pck2 (I3M9Z8)
  oxaloacetate + GTP = phosphoenolpyruvate + GDP + CO2 [RHEA:10388]
Member: phosphoenolpyruvate carboxykinase (GTP) (EC 4.1.1.32). Genes: Pck1 (I3MNL2)
  oxaloacetate + GTP = phosphoenolpyruvate + GDP + CO2 [RHEA:10388]
  L-seryl-[protein] + GTP = O-phospho-L-seryl-[protein] + GDP + H(+) [RHEA:64020]
Member: fructose-bisphosphatase (EC 3.1.3.11). Genes: Fbp2 (I3N178), Fbp1 (I3N1G1)
  beta-D-fructose 1,6-bisphosphate + H2O = beta-D-fructose 6-phosphate + phosphate [RHEA:11064]
Member: glucose-6-phosphatase (EC 3.1.3.9). Genes: G6pc2 (I3M9Q8), G6pc1 (I3MW65)
  D-glucose 6-phosphate + H2O = D-glucose + phosphate [RHEA:16689]
Member: triose-phosphate isomerase (EC 5.3.1.1); methylglyoxal synthase (EC 4.2.3.3). Genes: TPI1 (I3N8X9)
  D-glyceraldehyde 3-phosphate = dihydroxyacetone phosphate [RHEA:18585]
  dihydroxyacetone phosphate = methylglyoxal + phosphate [RHEA:17937]
Member: pyruvate carboxylase (EC 6.4.1.1). Genes: PC (I3MD71), Pc (A0A287DD93)
  hydrogencarbonate + pyruvate + ATP = oxaloacetate + ADP + phosphate + H(+) [RHEA:20844]
Other members. Genes: G6pc3 (I3M9P6)
